A KEGG organism pathway
Organism: Aspergillus niger (black aspergilli) (Eukaryotes > Fungi > Ascomycetes > Eurotiomycetes)
The steps and any description are KEGG's general ones. This genome's genes are matched to them by orthology.

[Reactions]
  ent-Kaurene => Kaur-16-en-18-ol. ent-Kaurene + [Reduced NADPH---hemoprotein reductase] + Oxygen <=> Kaur-16-en-18-ol + [Oxidized NADPH---hemoprotein reductase] + H2O (R06291, EC 1.14.14.86). Catalysed by ent-kaurene oxidase: An11g09260, An18g02700.
  Kaur-16-en-18-ol => Kaur-16-en-18-al. Kaur-16-en-18-ol + [Reduced NADPH---hemoprotein reductase] + Oxygen <=> Kaur-16-en-18-al + [Oxidized NADPH---hemoprotein reductase] + 2 H2O (R06292, EC 1.14.14.86). Catalysed by ent-kaurene oxidase: An11g09260, An18g02700.
  Kaur-16-en-18-al => Kaur-16-en-18-oic acid. Kaur-16-en-18-al + [Reduced NADPH---hemoprotein reductase] + Oxygen <=> Kaur-16-en-18-oic acid + [Oxidized NADPH---hemoprotein reductase] + H2O (R06293, EC 1.14.14.86). Catalysed by ent-kaurene oxidase: An11g09260, An18g02700.

[Compounds on the reference map, across all species]
Geranylgeranyl diphosphate; Gibberellin A1; Casbene; Gibberellin A3; Gibberellin A19; Gibberellin A20; Gibberellin A8; Pimaradiene; Abietate; Aphidicolin; ent-Copalyl diphosphate; ent-Kaurene; Aconitine; Veatchine; Gibberellin A12 aldehyde; Gibberellin A53; Gibberellin A44 diacid; Gibberellin A29; Paclitaxel; Ginkgolide A; Ferruginol; Geranylgeraniol; Isopimaric acid; Pisiferic acid; Sclareol; Stevioside; 10-Deacetylbaccatin III; Gibberellin A14 aldehyde; Gibberellin A51-catabolite; Gibberellin A29-catabolite; Gibberellin A12; Gibberellin A14; Gibberellin A37 open lactone; Gibberellin A15 open lactone; Gibberellin A24; Gibberellin A36; Gibberellin A9; Gibberellin A4; Gibberellin A51; 2,3-Dehydro-gibberellin A9; Gibberellin A7; Gibberellin A34; Gibberellin A34-catabolite; Gibberellin A8-catabolite; Gibberellin A5; Kaur-16-en-18-ol; Kaur-16-en-18-al; Kaur-16-en-18-oic acid; ent-7alpha-Hydroxykaur-16-en-19-oic acid; 6beta,7beta-Dihydroxykaurenoic acid; (+)-Sandaracopimaradiene; (-)-Abietadiene; Levopimaradiene; Neoabietadiene; Palustradiene; Abietinol; Levopimarinol; Neoabietinol; Neoabietal; Levopimarinal; Abietal; Levopimaric acid; Neoabietic acid; Aphidicolan-16beta-ol; Cembrene; Taxa-4(5),11(12)-diene; Taxa-4(20),11(12)-dien-5alpha-ol; Taxa-4(20),11(12)-dien-5alpha-yl acetate; Taxa-4(20),11(12)-dien-5alpha,13alpha-diol; Taxa-4(20),11(12)-dien-5alpha-acetoxy-10beta-ol; 10-Deacetyl-2-debenzoylbaccatin III; Baccatin III; Copalyl diphosphate; 9alpha-Copalyl diphosphate; Gibberellin A53 aldehyde; Palustric acid; Plaunotol; 3'-N-Debenzoyl-2'-deoxytaxol; 3'-N-Debenzoyltaxol; Momilactone A; 3beta-Hydroxy-9beta-pimara-7,15-diene-19,6beta-olide; Isopimara-7,15-diene; Palustradienol; Palustradienal; Isopimaradienol; Isopimaradienal; Stemar-13-ene; Stemod-13(17)-ene; 9beta-Pimara-7,15-diene; ent-Cassa-12,15-diene; ent-Pimara-8(14),15-diene; Fusicocca-2,10(14)-diene; Phyllocladan-16alpha-ol; ent-Isokaurene; ent-2alpha-Hydroxyisokaurene; 9beta-Pimara-7,15-dien-19-oate; ent-11beta-Hydroxycassa-12,15-diene; 10beta,14beta-Dihydroxytaxa-4(20),11-dien-5alpha-yl acetate; (13E)-Labda-7,13-dien-15-ol; (12E)-9alpha-Labda-8(17),12,14-triene; syn-Stemoden-19-oate; Copal-8-ol diphosphate; cis-Abienol; (E,E)-Geranyllinalool; (E,E)-4,8,12-Trimethyltrideca-1,3,7,11-tetraene; Miltiradiene; Abieta-8,11,13-triene; ent-Sandaracopimaradien-3beta-ol; Oryzalexin E; Oryzalexin D; ent-8alpha-Hydroxylabd-13-en-15-yl diphosphate; Nezukol; ent-13-epi-Manoyl oxide; (-)-Kolavenyl diphosphate; 11-Hydroxyferruginol; Carnosic acid; Salviol; Sugiol; 11-Hydroxysugiol; 11,20-Dihydroxysugiol; 9beta-Pimara-7,15-diene-3beta-ol; ent-3beta-Hydroxycassa-12,15-dien-2-one; 11,20-Dihydroxyferruginol; ent-2alpha,3alpha-Dihydroxyisokaurene

This pathway is Diterpenoid biosynthesis - Aspergillus niger (black aspergilli).
KEGG pathway ang00904
Class: Metabolism > Metabolism of terpenoids and polyketides

[Related pathways]
  Terpenoid backbone biosynthesis
